One subsystem of EMBL GEMs Mycobacterium cosmeticum DSM 44829, a genome-scale metabolic model of Mycobacterium cosmeticum DSM 44829: 3 reactions and 1 gene.
The model file names no subsystems; reactions are grouped by the subsystem or pathway that their identifiers have in BiGG, VMH, KEGG or MetaCyc, so a group may be only a fragment of its pathway.

1. Galactose 1 phosphate uridylyltransferase, EC 2.7.7.64
   Alpha-D-Galactose 1-phosphate + H+ + UTP <-> Diphosphate + UDPgalactose  (cytosol)
   Genes: WP_036397312.1

2. Beta-glucuronidase (tryptophanyl)
   H2O + Tryptophanyl-beta-D-glucuronide -> D-Glucuronate + H+ + L-Tryptophan  (cytosol)

3. Glucuronosyltransferase (tryptophanyl)
   L-Tryptophan + UDP-D-glucuronate <-> UDP + Tryptophanyl-beta-D-glucuronide  (cytosol)

Subsystem: Galactose metabolism